Pathway: Citrate cycle (TCA cycle) - Bacillus velezensis YAU B9601-Y2
KEGG pathway bya00020
Organism: Bacillus velezensis YAU B9601-Y2 (Prokaryotes > Bacteria > Bacilli > Bacillus)
Genes are placed on KEGG's reference pathway by orthology. The organism may not use every step.
Class: Metabolism > Carbohydrate metabolism

Citrate cycle (TCA cycle, Krebs cycle) (module M00009, complete in this genome)
(1) Acetyl-CoA + Oxaloacetate <=> Citrate. Citrate + CoA <=> Acetyl-CoA + H2O + Oxaloacetate (R00351, EC 2.3.3.1, 2.3.3.5). Catalysed by citrate synthase: citZ (BANAU_2833), mmgD (BANAU_2394), citA (BANAU_0875).
(2) Citrate <=> Isocitrate. Citrate <=> cis-Aconitate + H2O (R01325, EC 4.2.1.3). Catalysed by aconitate hydratase: citB (BANAU_1906). Then: Isocitrate <=> cis-Aconitate + H2O (R01900, EC 4.2.1.3). Catalysed by aconitate hydratase: citB. Alternatively: Citrate <=> Isocitrate (R01324, EC 4.2.1.3). Catalysed by aconitate hydratase: citB.
(3) Isocitrate => 2-Oxoglutarate. Isocitrate + NADP+ <=> Oxalosuccinate + NADPH + H+ (R01899, EC 1.1.1.42). Catalysed by isocitrate dehydrogenase: citC (BANAU_2832). Then: Oxalosuccinate <=> 2-Oxoglutarate + CO2 (R00268, EC 1.1.1.42). Catalysed by isocitrate dehydrogenase: citC. Alternatively: Isocitrate + NADP+ <=> 2-Oxoglutarate + CO2 + NADPH + H+ (R00267, EC 1.1.1.42). Catalysed by isocitrate dehydrogenase: citC.
(4) 2-Oxoglutarate + Enzyme N6-(lipoyl)lysine => [Dihydrolipoyllysine-residue succinyltransferase] S-succinyldihydrolipoyllysine. 2-Oxoglutarate + Thiamin diphosphate <=> 3-Carboxy-1-hydroxypropyl-ThPP + CO2 (R00621, EC 1.2.4.2). Catalysed by 2-oxoglutarate dehydrogenase E1 component: odhA (BANAU_2036). Then: 3-Carboxy-1-hydroxypropyl-ThPP + Enzyme N6-(lipoyl)lysine <=> [Dihydrolipoyllysine-residue succinyltransferase] S-succinyldihydrolipoyllysine + Thiamin diphosphate (R03316, EC 1.2.4.2). Catalysed by 2-oxoglutarate dehydrogenase E1 component: odhA. Alternatively: 2-Oxoglutarate + Enzyme N6-(lipoyl)lysine <=> [Dihydrolipoyllysine-residue succinyltransferase] S-succinyldihydrolipoyllysine + CO2 (R01700, EC 1.2.4.2). Catalysed by 2-oxoglutarate dehydrogenase E1 component: odhA.
(5) [Dihydrolipoyllysine-residue succinyltransferase] S-succinyldihydrolipoyllysine <=> Succinyl-CoA + Enzyme N6-(dihydrolipoyl)lysine. Succinyl-CoA + Enzyme N6-(dihydrolipoyl)lysine <=> CoA + [Dihydrolipoyllysine-residue succinyltransferase] S-succinyldihydrolipoyllysine (R02570, EC 2.3.1.61). Catalysed by 2-oxoglutarate dehydrogenase E2 component (dihydrolipoamide succinyltransferase): odhB (BANAU_2035).
(6) Enzyme N6-(dihydrolipoyl)lysine <=> Enzyme N6-(lipoyl)lysine. Enzyme N6-(dihydrolipoyl)lysine + NAD+ <=> Enzyme N6-(lipoyl)lysine + NADH + H+ (R07618, EC 1.8.1.4). Catalysed by dihydrolipoyl dehydrogenase: BANAU_2386, pdhD (BANAU_1382), acoL (BANAU_0752).
(7) Succinyl-CoA <=> Succinate. ATP + Succinate + CoA <=> ADP + Orthophosphate + Succinyl-CoA (R00405, EC 6.2.1.5). Catalysed by succinyl-CoA synthetase alpha subunit: sucD (BANAU_1563); succinyl-CoA synthetase beta subunit: sucC (BANAU_1562).
(8) Succinate <=> Fumarate. Quinone + Succinate <=> Hydroquinone + Fumarate (R02164, EC 1.3.5.1). Catalysed by succinate dehydrogenase flavoprotein subunit: sdhA (BANAU_2765); succinate dehydrogenase iron-sulfur subunit: sdhB (BANAU_2764); succinate dehydrogenase cytochrome b subunit: sdhC (BANAU_2766).
(9) Fumarate <=> (S)-Malate. (S)-Malate <=> Fumarate + H2O (R01082, EC 4.2.1.2). Catalysed by fumarate hydratase, class II: fumC (BANAU_3205).
(10) (S)-Malate <=> Oxaloacetate. (S)-Malate + NAD+ <=> Oxaloacetate + NADH + H+ (R00342, EC 1.1.1.37). Catalysed by malate dehydrogenase: mdh (BANAU_2831).

Pyruvate oxidation, pyruvate => acetyl-CoA (module M00307, complete in this genome)
(1) Pyruvate + Thiamin diphosphate => 2-(alpha-Hydroxyethyl)thiamine diphosphate. Pyruvate + Thiamin diphosphate <=> 2-(alpha-Hydroxyethyl)thiamine diphosphate + CO2 (R00014, EC 1.2.4.1). Catalysed by pyruvate dehydrogenase E1 component subunit alpha: pdhA (BANAU_1379); pyruvate dehydrogenase E1 component subunit beta: pdhB (BANAU_1380).
(2) 2-(alpha-Hydroxyethyl)thiamine diphosphate + Enzyme N6-(lipoyl)lysine <=> [Dihydrolipoyllysine-residue acetyltransferase] S-acetyldihydrolipoyllysine + Thiamin diphosphate (R03270, EC 1.2.4.1). Catalysed by pyruvate dehydrogenase E1 component subunit alpha: pdhA; pyruvate dehydrogenase E1 component subunit beta: pdhB.
(3) [Dihydrolipoyllysine-residue acetyltransferase] S-acetyldihydrolipoyllysine <=> Acetyl-CoA + Enzyme N6-(dihydrolipoyl)lysine. Acetyl-CoA + Enzyme N6-(dihydrolipoyl)lysine <=> CoA + [Dihydrolipoyllysine-residue acetyltransferase] S-acetyldihydrolipoyllysine (R02569, EC 2.3.1.12). Catalysed by pyruvate dehydrogenase E2 component (dihydrolipoyllysine-residue acetyltransferase): acoC (BANAU_0751), pdhC (BANAU_1381).
* Alternative to steps 1-3: Pyruvate => Acetyl-CoA. Pyruvate + CoA + NAD+ <=> Acetyl-CoA + CO2 + NADH + H+ (R00209, EC 1.2.1.104). Catalysed by pyruvate dehydrogenase E1 component subunit alpha: pdhA; pyruvate dehydrogenase E1 component subunit beta: pdhB; dihydrolipoyl dehydrogenase: BANAU_2386, pdhD, acoL; pyruvate dehydrogenase E2 component (dihydrolipoyllysine-residue acetyltransferase): acoC, pdhC.
(4) Enzyme N6-(dihydrolipoyl)lysine <=> Enzyme N6-(lipoyl)lysine. Reaction R07618 (BANAU_2386, pdhD, acoL), as in step 6 of module M00009.

Further reactions
* Oxaloacetate => Phosphoenolpyruvate. ATP + Oxaloacetate <=> ADP + Phosphoenolpyruvate + CO2 (R00341, EC 4.1.1.49). Catalysed by phosphoenolpyruvate carboxykinase (ATP): pckA (BANAU_2968).
* Pyruvate => Oxaloacetate. ATP + Pyruvate + HCO3- <=> ADP + Orthophosphate + Oxaloacetate (R00344, EC 6.4.1.1). Catalysed by pyruvate carboxylase: pyc (BANAU_1440).

Modules complete in this genome
* Citrate cycle, first carbon oxidation, oxaloacetate => 2-oxoglutarate (M00010)
* Citrate cycle, second carbon oxidation, 2-oxoglutarate => oxaloacetate (M00011)
* Gluconeogenesis, oxaloacetate => fructose-6P (M00003)
* Citrate cycle (TCA cycle, Krebs cycle) (M00009)
* Pyruvate oxidation, pyruvate => acetyl-CoA (M00307)
* Methylcitrate cycle (M00982)
